Arachidonic acid metabolism - Lolium perenne (perennial ryegrass)
KEGG pathway lper00590
Organism: Lolium perenne (perennial ryegrass) (Eukaryotes > Plants > Monocots > Grass family)
Projected from a reference pathway through KEGG orthologs, so not all of it need apply to this organism.
Class: Metabolism > Lipid metabolism

[Reactions]
  Phosphatidylcholine <=> Arachidonate. Phosphatidylcholine + H2O <=> 1-Acyl-sn-glycero-3-phosphocholine + Arachidonate (R01317, EC 3.1.1.4). Catalysed by secretory phospholipase A2: 127293233; TAG lipase / steryl ester hydrolase / phospholipase A2 / LPA acyltransferase: 127336270, 127343989.
  Prostaglandin H2 <=> Prostaglandin E2 (R02265, EC 5.3.99.3). Catalysed by microsomal prostaglandin-E synthase 2: 127331221.
  Prostaglandin E2 => Prostaglandin F2alpha. Prostaglandin F2alpha + NADP+ <=> Prostaglandin E2 + NADPH + H+ (R02581, EC 1.1.1.184, 1.1.1.189). Catalysed by carbonyl reductase 1: 127307172, 127335394, 127345497.
  Leukotriene A4 => Leukotriene B4. Leukotriene A4 + H2O <=> Leukotriene B4 (R03057, EC 3.3.2.6). Catalysed by leukotriene-A4 hydrolase: 127292150.
  Leukotriene C4 => Leukotriene D4. Leukotriene C4 + H2O <=> Leukotriene D4 + L-Glutamate (R09875, EC 3.4.19.14). Catalysed by gamma-glutamyltranspeptidase / glutathione hydrolase / leukotriene-C4 hydrolase: 127335095, 127335096, 127340657.
